Cofactor and Prosthetic Group Biosynthesis in Clostridium cylindrosporum DSM 605
Subsystem of EMBL GEMs Clostridium cylindrosporum DSM 605, a genome-scale metabolic model of Clostridium cylindrosporum DSM 605. It holds 103 reactions and 78 genes.
The model file names no subsystems; reactions are grouped by the subsystem or pathway that their identifiers have in BiGG, VMH, KEGG or MetaCyc, so a group may be only a fragment of its pathway.

1. Acyl-carrier protein synthase, EC 2.7.8.7
   Apoprotein + CoA → Acyl carrier protein + H+ + Adenosine 3',5'-bisphosphate  (cytosol)
   Genes: WP_048571498.1

2. 4-amino-4-deoxychorismate synthase, EC 2.6.1.85
   Chorismate + L-Glutamine → 4-amino-4-deoxychorismate + L-Glutamate  (cytosol)
   Genes: WP_048570761.1 and WP_048570762.1

3. 4-aminobenzoate synthase, EC 4.1.3.38
   4-amino-4-deoxychorismate → 4-Aminobenzoate + H+ + Pyruvate  (cytosol)
   Genes: WP_048569318.1 or WP_048570763.1

4. 1-deoxy-D-xylulose 5-phosphate synthase, EC 2.2.1.7
   Glyceraldehyde 3-phosphate + H+ + Pyruvate → CO2 + 1-deoxy-D-xylulose 5-phosphate  (cytosol)
   Genes: WP_048570561.1 or WP_048570798.1

5. 1-deoxy-D-xylulose reductoisomerase, EC 1.1.1.267
   1-deoxy-D-xylulose 5-phosphate + H+ + NADPH → 2-C-methyl-D-erythritol 4-phosphate + NADP+  (cytosol)
   Genes: WP_048569450.1

6. 2-C-methyl-D-erythritol 4-phosphate cytidylyltransferase, EC 2.7.7.60
   2-C-methyl-D-erythritol 4-phosphate + CTP + H+ → 4-(cytidine 5'-diphospho)-2-C-methyl-D-erythritol + Diphosphate  (cytosol)
   Genes: WP_048570022.1

7. 4-(cytidine 5'-diphospho)-2-C-methyl-D-erythritol kinase, EC 2.7.1.148
   4-(cytidine 5'-diphospho)-2-C-methyl-D-erythritol + ATP → 2-phospho-4-(cytidine 5'-diphospho)-2-C-methyl-D-erythritol + ADP + H+  (cytosol)
   Genes: WP_048569557.1

8. 2-C-methyl-D-erythritol 2,4-cyclodiphosphate synthase, EC 4.6.1.12
   2-phospho-4-(cytidine 5'-diphospho)-2-C-methyl-D-erythritol → 2-C-methyl-D-erythritol 2,4-cyclodiphosphate + CMP  (cytosol)
   Genes: WP_048569995.1

9. 2C-methyl-D-erythritol 2,4 cyclodiphosphate dehydratase
   2-C-methyl-D-erythritol 2,4-cyclodiphosphate + NADH → 1-hydroxy-2-methyl-2-(E)-butenyl 4-diphosphate + H2O + NAD+  (cytosol)
   Genes: WP_048569449.1

10. 1-hydroxy-2-methyl-2-(E)-butenyl 4-diphosphate reductase (dmpp), EC 1.17.1.2
   H+ + 1-hydroxy-2-methyl-2-(E)-butenyl 4-diphosphate + NADH → Dimethylallyl diphosphate + H2O + NAD+  (cytosol)
   Genes: WP_048570829.1

11. Dimethylallyltranstransferase, EC 2.5.1.1
   Dimethylallyl diphosphate + Isopentenyl diphosphate → Geranyl diphosphate + Diphosphate  (cytosol)
   Genes: WP_048570796.1 or WP_048571179.1

12. Geranyltranstransferase, EC 2.5.1.10
   Geranyl diphosphate + Isopentenyl diphosphate → Farnesyl diphosphate + Diphosphate  (cytosol)
   Genes: WP_048570796.1 or WP_048571179.1

13. Octaprenyl pyrophosphate synthase, EC 2.5.1.90
   Farnesyl diphosphate + 5 Isopentenyl diphosphate → All-trans-Octaprenyl diphosphate + 5 Diphosphate  (cytosol)

14. 1,4-dihydroxy-2-naphthoate octaprenyltransferase
   1,4-Dihydroxy-2-naphthoate + All-trans-Octaprenyl diphosphate → 2-Demethylmenaquinone 8 + CO2 + H+ + Diphosphate  (cytosol)

15. S-adenosylmethione:2-demethylmenaquinone methyltransferase
   2-Demethylmenaquinone 8 + S-Adenosyl-L-methionine → S-Adenosyl-L-homocysteine + H+ + Menaquinone 8  (cytosol)

16. Undecaprenyl diphosphate synthase, EC 2.5.1, 2.5.1.31, 2.5.1.
   Farnesyl diphosphate + 8 Isopentenyl diphosphate → 8 Diphosphate + Undecaprenyl diphosphate  (cytosol)
   Genes: WP_048569453.1 or WP_048570286.1

17. 1-hydroxy-2-methyl-2-(E)-butenyl 4-diphosphate reductase (ipdp), EC 1.17.1.2
   H+ + 1-hydroxy-2-methyl-2-(E)-butenyl 4-diphosphate + NADH → H2O + Isopentenyl diphosphate + NAD+  (cytosol)
   Genes: WP_048570829.1

18. Pyridoxine 5'-phosphate synthase
   1-deoxy-D-xylulose 5-phosphate + NAD+ + O-Phospho-4-hydroxy-L-threonine → CO2 + H+ + 2 H2O + NADH + Pyridoxine 5'-phosphate + Phosphate  (cytosol)

19. Pyridoxine 5'-phosphate oxidase, EC 1.4.3.5
   O2 + Pyridoxine 5'-phosphate → Hydrogen peroxide + Pyridoxal 5'-phosphate  (cytosol)
   Genes: WP_048569309.1

20. D-alanine transaminase
   D-Alanine + Pyridoxal 5'-phosphate → Pyridoxamine 5'-phosphate + Pyruvate  (cytosol)
   Genes: WP_048570727.1

21. Pyridoxamine 5'-phosphate oxidase, EC 1.4.3.5
   H2O + O2 + Pyridoxamine 5'-phosphate → Hydrogen peroxide + Ammonium + Pyridoxal 5'-phosphate  (cytosol)
   Genes: WP_048569309.1

22. Alanine transaminase
   L-Alanine + Pyridoxal 5'-phosphate → Pyridoxamine 5'-phosphate + Pyruvate  (cytosol)
   Genes: WP_048570727.1

23. Thiazole phosphate synthesis
   ATP + L-Cysteine + 1-deoxy-D-xylulose 5-phosphate + L-Tyrosine → 4-Methyl-5-(2-phosphoethyl)-thiazole + L-Alanine + AMP + CO2 + H+ + H2O + Diphosphate + 4-Hydroxy-benzyl alcohol  (cytosol)
   Genes: WP_048569298.1 or (WP_048569347.1 and WP_048571282.1)

24. Thiamine-phosphate diphosphorylase, EC 2.5.1.3
   2-Methyl-4-amino-5-hydroxymethylpyrimidine diphosphate + 4-Methyl-5-(2-phosphoethyl)-thiazole + H+ → Diphosphate + Thiamin monophosphate  (cytosol)
   Genes: WP_048569289.1 or WP_048569346.1

25. Thiamine-phosphate kinase, EC 2.7.4.16
   ATP + Thiamin monophosphate → ADP + Thiamine diphosphate  (cytosol)

26. Acidphosphatase, EC 3.1.3.2
   2 H2O + Thiamine diphosphate → H+ + 2 Phosphate + Thiamin  (cytosol)

27. Thiazole phosphate synthesis
   ATP + Dehydroglycine + 1-deoxy-D-xylulose 5-phosphate + H+ + IscS with bound sulfur + NADPH → 4-Methyl-5-(2-phosphoethyl)-thiazole + AMP + CO2 + 2 H2O + IscS sulfur acceptor protein + NADP+ + Diphosphate  (cytosol)

28. ISC Cysteine desulfuration
   L-Cysteine + IscS sulfur acceptor protein → L-Alanine + IscS with bound sulfur  (cytosol)
   Genes: WP_048570742.1

29. ISC [2Fe-2S] regeneration
   [2Fe-1S] desulfurated iron-sulfur cluster + IscS with bound sulfur + IscU scaffold protein → 4 H+ + IscS sulfur acceptor protein + IscU with bound [2Fe-2S] cluster  (cytosol)
   Genes: WP_048570742.1 and WP_048570743.1

30. ISC [2Fe-2S] Synthesis II
   FADH2 + 2 Fe2+ + 2 IscS with bound sulfur + IscU with bound [2Fe-2S] cluster → FAD + 6 H+ + 2 IscS sulfur acceptor protein + IscU with two bound [2Fe-2S] clusters  (cytosol)
   Genes: WP_048570742.1 and WP_048570743.1

31. ISC [4Fe-4S] Reduction
   FADH2 + 2 H+ + IscU with two bound [2Fe-2S] clusters → FAD + IscU with bound [4Fe-4S] cluster  (cytosol)
   Genes: WP_048570743.1 or (WP_048570742.1 and WP_048570743.1)

32. ISC [4Fe-4S] Transfer
   4 H+ + IscU with bound [4Fe-4S] cluster → [4Fe-4S] iron-sulfur cluster + IscU scaffold protein  (cytosol)
   Genes: WP_048570742.1 and WP_048570743.1

33. Iron-sulfur cluster damage (peroxide, spontaneous)
   2 [4Fe-4S] iron-sulfur cluster + 2 H+ + Hydrogen peroxide → 2 [3Fe-4S] damaged iron-sulfur cluster + 2 Fe3+ + 2 H2O  (cytosol)
   Genes: none (spontaneous)

34. Iron-sulfur cluster repair
   [3Fe-4S] damaged iron-sulfur cluster + Fe2+ → [4Fe-4S] iron-sulfur cluster  (cytosol)
   Genes: WP_048571537.1

35. Lipoate synthase
   [4Fe-4S] iron-sulfur cluster + 2 S-Adenosyl-L-methionine + H+ + NAD+ + Octanoate (protein bound) → [2Fe-2S] iron-sulfur cluster + 2 5'-Deoxyadenosine + 2 Fe2+ + Lipoate (protein bound) + 2 L-Methionine + NADH  (cytosol)
   Genes: WP_048571642.1

36. Biotin synthase
   [2Fe-2S] iron-sulfur cluster + S-Adenosyl-L-methionine + Dethiobiotin → [2Fe-1S] desulfurated iron-sulfur cluster + Biotin + 5'-Deoxyadenosine + H+ + L-Methionine  (cytosol)
   Genes: WP_048571377.1

37. Biotin synthase, EC 2.8.1.6
   Dethiobiotin + 2 Sulfur ⇌ Biotin + Hydrogen sulfide  (cytosol)

38. 5'-deoxyadenosine nuclosidase
   5'-Deoxyadenosine + H2O → 5'-deoxyribose + Adenine  (cytosol)

39. Ferrochelatase, EC 4.99.1.1
   Fe2+ + Protoporphyrin → 2 H+ + Protoheme  (cytosol)

40. ISC [2Fe-2S] Transfer
   4 H+ + IscU with bound [2Fe-2S] cluster → [2Fe-2S] iron-sulfur cluster + IscU scaffold protein  (cytosol)
   Genes: WP_048570742.1 and WP_048570743.1

41. MoaD sulfuration (nadh, assumed)
   IscS with bound sulfur + MoaD Protein with bound AMP + NADH → AMP + IscS sulfur acceptor protein + MoaD Protein with thiocarboxylate + NAD+  (cytosol)

42. Molybdopterin synthase
   Cyclic pyranopterin monophosphate + Cu2+ + 2 MoaD Protein with thiocarboxylate → 5 H+ + 2 MoaD Protein with carboxylate + Molybdopterin  (cytosol)

43. Molybdopterin synthase sulfurylase
   ATP + H+ + MoaD Protein with carboxylate → MoaD Protein with bound AMP + Diphosphate  (cytosol)

44. Molybdopterin adenylyltransferase, EC 2.7.7.75
   ATP + H+ + Molybdopterin → Adenylated molybdopterin + Diphosphate  (cytosol)
   Genes: WP_082141686.1

45. Bis-molybdenum cofactor synthase
   Molybdenum cofactor + Adenylated molybdopterin → AMP + Bis-molybdenum cofactor + Cu2+  (cytosol)
   Genes: WP_048569717.1

46. Bis-molybdopterin guanine dinucleotide synthase (single GDP)
   Bis-molybdenum cofactor + GTP + H+ → Bis-molybdopterin mono-guanine dinucleotide + Diphosphate  (cytosol)
   Genes: WP_048569468.1 or WP_048570224.1

47. Bis-molybdopterin guanine dinucleotide synthase
   Bis-molybdopterin mono-guanine dinucleotide + GTP + H+ → Bis-molybdopterin guanine dinucleotide + Diphosphate  (cytosol)
   Genes: WP_048569468.1 or WP_048570224.1

48. Molybdenum cofactor synthase
   2 H+ + Molybdate + Adenylated molybdopterin → AMP + Cu2+ + H2O + Molybdenum cofactor  (cytosol)
   Genes: WP_048569717.1

49. Dihydrofolate synthase, EC 6.3.2.17
   ATP + Dihydropteroate + L-Glutamate → ADP + 7,8-Dihydrofolate + H+ + Phosphate  (cytosol)
   Genes: WP_048569704.1

50. Dihydrofolate reductase, EC 1.5.1.3
   7,8-Dihydrofolate + H+ + NADPH ⇌ NADP+ + 5,6,7,8-Tetrahydrofolate  (cytosol)
   Genes: WP_048569303.1

51. Glutamyl-tRNA synthetase, EC 6.1.1.24
   ATP + L-Glutamate + TRNA (Glu) → AMP + L-Glutamyl-tRNA(Glu) + Diphosphate  (cytosol)
   Genes: WP_048570099.1

52. Glutamyl-tRNA reductase, EC 1.2.1.70
   L-Glutamyl-tRNA(Glu) + H+ + NADPH → L-Glutamate 1-semialdehyde + NADP+ + TRNA (Glu)  (cytosol)
   Genes: WP_048570489.1

53. Glutamate-1-semialdehyde aminotransferase, EC 5.4.3.8
   L-Glutamate 1-semialdehyde ⇌ 5-Amino-4-oxopentanoate  (cytosol)
   Genes: WP_048570495.1

54. Porphobilinogen synthase, EC 4.2.1.24
   2 5-Amino-4-oxopentanoate → H+ + 2 H2O + Porphobilinogen  (cytosol)
   Genes: WP_048570494.1

55. Hydroxymethylbilane synthase, EC 4.3.1.8
   H2O + 4 Porphobilinogen → Hydroxymethylbilane + 4 Ammonium  (cytosol)
   Genes: WP_048570492.1

56. Uroporphyrinogen-III synthase, EC 4.2.1.75
   Hydroxymethylbilane → H2O + Uroporphyrinogen III  (cytosol)
   Genes: WP_048570493.1

57. Uroporphyrinogen decarboxylase (uroporphyrinogen III), EC 4.1.1.37
   4 H+ + Uroporphyrinogen III → 4 CO2 + Coproporphyrinogen III  (cytosol)

58. Coproporphyrinogen oxidase (O2 required), EC 1.3.3.3
   Coproporphyrinogen III + 2 H+ + O2 → 2 CO2 + 2 H2O + Protoporphyrinogen IX  (cytosol)
   Genes: WP_082141794.1

59. Protoporphyrinogen oxidase (aerobic), EC 1.3.3.4
   1.5 O2 + Protoporphyrinogen IX → 3 H2O + Protoporphyrin  (cytosol)
   Genes: WP_048569540.1

60. O-Phospho-4-hydroxy-L-threonine:2-oxoglutarate aminotransferase, EC 2.6.1.52
   L-Glutamate + 2-Oxo-3-hydroxy-4-phosphobutanoate ⇌ 2-Oxoglutarate + O-Phospho-4-hydroxy-L-threonine  (cytosol)

61. Aspartate 1-decarboxylase, EC 4.1.1.15
   L-Aspartate + H+ → Beta-Alanine + CO2  (cytosol)
   Genes: WP_048571311.1

62. Pantothenate synthase, EC 6.3.2.1
   Beta-Alanine + ATP + (R)-Pantoate → AMP + H+ + (R)-Pantothenate + Diphosphate  (cytosol)
   Genes: WP_048571310.1

63. Pantothenate kinase, EC 2.7.1.33
   ATP + (R)-Pantothenate → D-4'-Phosphopantothenate + ADP + H+  (cytosol)
   Genes: WP_048570142.1

64. Phosphopantothenate-cysteine ligase, EC 6.3.2.5
   D-4'-Phosphopantothenate + CTP + L-Cysteine → N-((R)-4-Phosphopantothenoyl)-L-cysteine + CMP + H+ + Diphosphate  (cytosol)
   Genes: WP_048570884.1

65. Phosphopantothenoylcysteine decarboxylase, EC 4.1.1.36
   N-((R)-4-Phosphopantothenoyl)-L-cysteine + H+ → CO2 + Pantetheine 4'-phosphate  (cytosol)
   Genes: WP_048570884.1

66. Pantetheine-phosphate adenylyltransferase, EC 2.7.7.3
   ATP + H+ + Pantetheine 4'-phosphate → Dephospho-CoA + Diphosphate  (cytosol)
   Genes: WP_048570903.1

67. Dephospho-CoA kinase, EC 2.7.1.24
   ATP + Dephospho-CoA → ADP + CoA + H+  (cytosol)
   Genes: WP_048570955.1

68. L-aspartate oxidase, EC 1.5.99
   L-Aspartate + Fumarate → H+ + Iminoaspartate + Succinate  (cytosol)

69. Quinolinate synthase, EC 2.5.1.72
   Dihydroxyacetone phosphate + Iminoaspartate → 2 H2O + Phosphate + Quinolinate  (cytosol)
   Genes: WP_048571313.1

70. Nicotinate-nucleotide diphosphorylase (carboxylating), EC 2.4.2.19
   2 H+ + 5-Phospho-alpha-D-ribose 1-diphosphate + Quinolinate → CO2 + Nicotinate D-ribonucleotide + Diphosphate  (cytosol)
   Genes: WP_082141811.1

71. Biotin synthase, EC 2.8.1.6
   S-Adenosyl-L-methionine + Dethiobiotin + Sulfur → Biotin + 5'-Deoxyadenosine + H+ + L-Methionine  (cytosol)
   Genes: WP_048571377.1

72. Cyclic pyranopterin monophosphate synthase, EC 4.1.99.18
   GTP + H2O → Cyclic pyranopterin monophosphate + Diphosphate  (cytosol)
   Genes: WP_048569714.1 and WP_048569715.1

73. 3,4-Dihydroxy-2-butanone-4-phosphate synthase, EC 4.1.99.12
   D-Ribulose 5-phosphate → 3,4-dihydroxy-2-butanone 4-phosphate + Formate + H+  (cytosol)
   Genes: WP_048571395.1

74. Riboflavin synthase, EC 2.5.1.78
   4-(1-D-Ribitylamino)-5-aminouracil + 3,4-dihydroxy-2-butanone 4-phosphate → 6,7-Dimethyl-8-(1-D-ribityl)lumazine + 2 H2O + Phosphate  (cytosol)
   Genes: WP_048571394.1

75. Riboflavin synthase, EC 2.5.1.9
   2 6,7-Dimethyl-8-(1-D-ribityl)lumazine → 4-(1-D-Ribitylamino)-5-aminouracil + Riboflavin  (cytosol)

76. Riboflavin kinase, EC 2.7.1.26
   ATP + Riboflavin → ADP + FMN + H+  (cytosol)
   Genes: WP_048569438.1

77. FMN adenylyltransferase, EC 2.7.7.2
   ATP + FMN + H+ → FAD + Diphosphate  (cytosol)
   Genes: WP_048569438.1

78. FMN reductase, EC 1.5.1.42
   FMN + H+ + NADH → Reduced FMN + NAD+  (cytosol)
   Genes: WP_048571430.1

79. Erythrose 4-phosphate dehydrogenase, EC 1.2.1.72
   D-Erythrose 4-phosphate + H2O + NAD+ ⇌ 4-Phospho-D-erythronate + 2 H+ + NADH  (cytosol)
   Genes: WP_048571206.1

80. Erythronate 4-phosphate (4per) dehydrogenase, EC 1.1.1.290
   4-Phospho-D-erythronate + NAD+ ⇌ H+ + NADH + 2-Oxo-3-hydroxy-4-phosphobutanoate  (cytosol)

81. GDP diphosphokinase, EC 2.7.6.5
   ATP + GDP → AMP + H+ + Guanosine 3',5'-bis(diphosphate)  (cytosol)
   Genes: WP_082141765.1

82. Guanosine-3',5'-bis(diphosphate) 3'-diphosphatase, EC 3.1.7.2
   H2O + Guanosine 3',5'-bis(diphosphate) → GDP + Diphosphate  (cytosol)
   Genes: WP_082141765.1

83. GTP cyclohydrolase I, EC 3.5.4.16
   GTP + H2O → 2-Amino-4-hydroxy-6-(erythro-1,2,3-trihydroxypropyl)dihydropteridine triphosphate + Formate + H+  (cytosol)
   Genes: WP_048570655.1 or WP_048571295.1

84. Dihydroneopterin triphosphate pyrophosphatase, EC 3.6.1.67
   2-Amino-4-hydroxy-6-(erythro-1,2,3-trihydroxypropyl)dihydropteridine triphosphate + H2O → Dihydroneopterin monophosphate + H+ + Diphosphate  (cytosol)
   Genes: WP_048570987.1 or WP_048571155.1 or WP_048571186.1

85. Dihydroneopterin monophosphate dephosphorylase, EC 3.6.1.-
   Dihydroneopterin monophosphate + H2O → Dihydroneopterin + Phosphate  (cytosol)
   Genes: WP_048570987.1 or WP_048571155.1

86. GTP cyclohydrolase II (25drapp), EC 3.5.4.25
   GTP + 3 H2O → 2,5-Diamino-6-(ribosylamino)-4-(3H)-pyrimidinone 5'-phosphate + Formate + 2 H+ + Diphosphate  (cytosol)
   Genes: WP_048571395.1

87. Diaminohydroxyphosphoribosylaminopryrimidine deaminase (25drapp), EC 3.5.4.26
   2,5-Diamino-6-(ribosylamino)-4-(3H)-pyrimidinone 5'-phosphate + H+ + H2O → 5-Amino-6-(5'-phosphoribosylamino)uracil + Ammonium  (cytosol)

88. 5-amino-6-(5-phosphoribosylamino)uracil reductase, EC 1.1.1.193
   5-Amino-6-(5'-phosphoribosylamino)uracil + H+ + NADPH → 5-Amino-6-(5'-phosphoribitylamino)uracil + NADP+  (cytosol)
   Genes: WP_048571397.1

89. Pyrimidine phosphatase, EC 3.1.3.-
   5-Amino-6-(5'-phosphoribitylamino)uracil + H2O → 4-(1-D-Ribitylamino)-5-aminouracil + Phosphate  (cytosol)

90. GTP diphosphokinase, EC 2.7.6.5
   ATP + GTP → AMP + Guanosine 3'-diphosphate 5'-triphosphate + H+  (cytosol)
   Genes: WP_048569233.1 or WP_048570719.1 or WP_082141765.1

91. Guanosine 3'-diphosphate 5'-triphosphate 3'-diphosphatase, EC 3.1.7.2
   Guanosine 3'-diphosphate 5'-triphosphate + H2O → GTP + Diphosphate  (cytosol)
   Genes: WP_082141765.1

92. Hydroxyethylthiazole kinase, EC 2.7.1.50
   4-Methyl-5-(2-hydroxyethyl)-thiazole + ATP → 4-Methyl-5-(2-phosphoethyl)-thiazole + ADP + H+  (cytosol)
   Genes: WP_048569290.1

93. Hydroxymethylpyrimidine kinase (ATP), EC 2.7.1.49
   4-Amino-5-hydroxymethyl-2-methylpyrimidine + ATP → 4-Amino-2-methyl-5-phosphomethylpyrimidine + ADP + H+  (cytosol)
   Genes: WP_048569291.1

94. Phosphomethylpyrimidine kinase, EC 2.7.4.7
   4-Amino-2-methyl-5-phosphomethylpyrimidine + ATP → 2-Methyl-4-amino-5-hydroxymethylpyrimidine diphosphate + ADP  (cytosol)
   Genes: WP_048569291.1

95. 3-methyl-2-oxobutanoate hydroxymethyltransferase, EC 2.1.2.11
   3-Methyl-2-oxobutanoate + H2O + 5,10-Methylenetetrahydrofolate → 2-Dehydropantoate + 5,6,7,8-Tetrahydrofolate  (cytosol)
   Genes: WP_048571309.1

96. 2-dehydropantoate 2-reductase, EC 1.1.1.169
   2-Dehydropantoate + H+ + NADPH → NADP+ + (R)-Pantoate  (cytosol)
   Genes: WP_048571571.1

97. NAD diphosphatase, EC 3.6.1.9
   H2O + NAD+ → AMP + 2 H+ + NMN  (cytosol)
   Genes: WP_048569093.1 or WP_048569934.1

98. NAD kinase, EC 2.7.1.23
   ATP + NAD+ → ADP + H+ + NADP+  (cytosol)
   Genes: WP_048570800.1

99. NAD synthase (nh3), EC 6.3.1.5
   ATP + Deamino-NAD+ + Ammonium → AMP + H+ + NAD+ + Diphosphate  (cytosol)
   Genes: WP_048571148.1

100. Nicotinamidase, EC 3.5.1.19
   H2O + Nicotinamide → Nicotinate + Ammonium  (cytosol)
   Genes: WP_048570211.1 or WP_048570619.1

101. Naphthoate synthase, EC 4.1.3.36
   O-Succinylbenzoyl-CoA → CoA + 1,4-Dihydroxy-2-naphthoate  (cytosol)

102. Octanoate non-lipoylated apo domain ligase
   ATP + H+ + Octanoate (n-C8:0) → AMP + Octanoate (protein bound) + Diphosphate  (cytosol)
   Genes: WP_048571042.1

103. Tyrosine lyase, EC 4.1.99.19
   S-Adenosyl-L-methionine + NADPH + L-Tyrosine → P-Cresol + 5'-Deoxyadenosine + Dehydroglycine + H+ + L-Methionine + NADP+  (cytosol)
   Genes: WP_048569298.1